superpathway of phospholipid biosynthesis II (plants)

Organism: Anacardium occidentale
Source: CashewCyc enzyme list, placed on PMN pathways by enzyme name (computationally predicted pathway/genome database)

Reactions in order:
[CDP-diacylglycerol biosynthesis I]
1. glycerone phosphate + NAD(P)H + H+ => sn-glycerol 3-phosphate + NAD(P)+ (EC 1.1.1.94; GLYC3PDEHYDROGBIOSYN-RXN)
   no enzyme is linked to this step in the database
2. an acyl-CoA + sn-glycerol 3-phosphate => a 2-lysophosphatidate + coenzyme A (EC 2.3.1.15; RXN-1381)
   enzyme: acyl-CoA:sn-glycerol-3-phosphate 1-O-acyltransferase, encoded by Anaoc.0256s0002, Anaoc.0020s0062, Anaoc.0009s0861, Anaoc.0008s1111, Anaoc.0014s1094, Anaoc.0180s0002, Anaoc.0003s1253, Anaoc.0882s0006, Anaoc.0001s0121, Anaoc.0002s1280, Anaoc.0003s1256, Anaoc.0002s0506, Anaoc.0686s0003, Anaoc.0006s1559, Anaoc.0002s1703, Anaoc.0746s0004, Anaoc.0834s0009, Anaoc.0006s0187, Anaoc.0006s1176, Anaoc.0011s0792, Anaoc.0016s1141, Anaoc.0011s0297, Anaoc.0047s0013, Anaoc.0880s0001, Anaoc.0010s1697, Anaoc.0009s0860
3. an acyl-CoA + a 2-lysophosphatidate => a phosphatidate + coenzyme A (EC 2.3.1.51; RXN-1623)
   enzyme: acyl-CoA:1-acyl-sn-glycerol-3-phosphate 2-O-acyltransferase, encoded by Anaoc.0033s0008, Anaoc.0033s0032, Anaoc.0020s0728, Anaoc.0463s0003, Anaoc.0009s0272, Anaoc.0003s1501, Anaoc.0012s0792, Anaoc.0018s0477, Anaoc.0001s2477, Anaoc.0027s0002, Anaoc.0009s0408
4. CTP + a phosphatidate + H+ => a CDP-diacylglycerol + diphosphate (EC 2.7.7.41; CDPDIGLYSYN-RXN)
   enzyme: CTP:phosphatidate cytidyltransferase, encoded by Anaoc.0007s1612, Anaoc.0006s1950, Anaoc.0016s0076
[phosphatidylglycerol biosynthesis II (non-plastidic)]
5. a CDP-diacylglycerol + sn-glycerol 3-phosphate => CMP + a phosphatidylglycerophosphate + H+ (EC 2.7.8.5; PHOSPHAGLYPSYN-RXN)
   enzyme: phosphatidylglycerophosphate synthase, encoded by Anaoc.0011s0690, Anaoc.0016s1202
6. a phosphatidylglycerophosphate + H2O => a phosphatidylglycerol + phosphate (EC 3.1.3.27; PGPPHOSPHA-RXN)
   no enzyme is linked to this step in the database
[CDP-diacylglycerol biosynthesis II]
7. an acyl-[acyl-carrier protein] + sn-glycerol 3-phosphate => a 2-lysophosphatidate + a soluble [acyl-carrier protein] (EC 2.3.1.15; RXN-10462)
   enzyme: acyl-acp:sn-glycerol-3-phosphate 1-O-acyltransferase, encoded by Anaoc.0256s0002, Anaoc.0020s0062, Anaoc.0009s0861, Anaoc.0008s1111, Anaoc.0014s1094, Anaoc.0180s0002, Anaoc.0003s1253, Anaoc.0882s0006, Anaoc.0001s0121, Anaoc.0002s1280, Anaoc.0003s1256, Anaoc.0002s0506, Anaoc.0686s0003, Anaoc.0006s1559, Anaoc.0002s1703, Anaoc.0746s0004, Anaoc.0834s0009, Anaoc.0006s0187, Anaoc.0006s1176, Anaoc.0011s0792, Anaoc.0016s1141, Anaoc.0011s0297, Anaoc.0047s0013, Anaoc.0880s0001, Anaoc.0010s1697, Anaoc.0009s0860
   follows step 1
8. a 2-lysophosphatidate + an acyl-[acyl-carrier protein] => a phosphatidate + a soluble [acyl-carrier protein] (EC 2.3.1.51; 1-ACYLGLYCEROL-3-P-ACYLTRANSFER-RXN)
   no enzyme is linked to this step in the database
[phosphatidylethanolamine biosynthesis II]
9. H+ + L-serine => ethanolamine + CO2 (EC 4.1.1; RXN-5641)
   no enzyme is linked to this step in the database
10. ethanolamine + ATP => H+ + O-phosphoethanolamine + ADP (EC 2.7.1.82; ETHANOLAMINE-KINASE-RXN)
   enzyme: ethanolamine kinase, encoded by Anaoc.0012s0184, Anaoc.0019s0348, Anaoc.0019s0340, Anaoc.0013s0530, Anaoc.0016s1432, Anaoc.0009s1151
11. H+ + O-phosphoethanolamine + CTP => CDP-ethanolamine + diphosphate (EC 2.7.7.14; 2.7.7.14-RXN)
   enzyme: ethanolamine-phosphate cytidylyltransferase, encoded by Anaoc.0008s1179, Anaoc.0001s0152, Anaoc.0005s0105
12. a 1,2-diacyl-sn-glycerol + CDP-ethanolamine => a phosphatidylethanolamine + CMP + H+ (EC 2.7.8.1; ETHANOLAMINEPHOSPHOTRANSFERASE-RXN)
   enzyme: 1,2-diacyl-sn-glycerol ethanolaminephosphotransferase, encoded by Anaoc.0003s0547, Anaoc.0002s0665
[phosphatidylserine and phosphatidylethanolamine biosynthesis I]
13. a CDP-diacylglycerol + L-serine => CMP + a phosphatidylserine + H+ (EC 2.7.8.8; PHOSPHASERSYN-RXN)
   enzyme: phosphatidylserine synthase, encoded by Anaoc.0736s0002, Anaoc.0767s0005, Anaoc.0003s2052, Anaoc.0002s0094
14. a phosphatidylserine + H+ => a phosphatidylethanolamine + CO2 (EC 4.1.1.65; PHOSPHASERDECARB-RXN)
   enzyme: phosphatidylserine decarboxylase, encoded by Anaoc.0003s1646, Anaoc.0004s1566
[phosphatidylcholine biosynthesis I]
15. choline + ATP => H+ + phosphocholine + ADP (EC 2.7.1.32; CHOLINE-KINASE-RXN)
   enzyme: choline kinase, encoded by Anaoc.0012s0184, Anaoc.0016s1432
16. H+ + phosphocholine + CTP => CDP-choline + diphosphate (EC 2.7.7.15; 2.7.7.15-RXN)
   enzyme: CTP:phosphocholine cytidylyltransferase, encoded by Anaoc.0007s0019, Anaoc.0001s1813, Anaoc.0011s1524
17. a 1,2-diacyl-sn-glycerol + CDP-choline => a phosphatidylcholine + CMP + H+ (EC 2.7.8.2; RXN-5781)
   enzyme: diacylglycerol cholinephosphotransferase, encoded by Anaoc.0003s0547, Anaoc.0002s0665, Anaoc.0004s1291
[phosphatidylcholine biosynthesis II]
18. S-adenosyl-L-methionine + O-phosphoethanolamine => H+ + S-adenosyl-L-homocysteine + N-methylethanolamine phosphate (EC 2.1.1.103; 2.1.1.103-RXN)
   enzyme: phosphoethanolamine N-methyltransferase, encoded by Anaoc.1037s0001, Anaoc.0014s1471, Anaoc.0014s1500, Anaoc.0014s0901, Anaoc.0008s0629, Anaoc.0610s0012, Anaoc.0002s1073, Anaoc.0018s0567, Anaoc.0011s0782, Anaoc.0585s0009, Anaoc.0015s0909, Anaoc.0015s0908
19. S-adenosyl-L-methionine + N-methylethanolamine phosphate => H+ + N-dimethylethanolamine phosphate + S-adenosyl-L-homocysteine (EC 2.1.1.103; RXN-5642)
   no enzyme is linked to this step in the database
20. S-adenosyl-L-methionine + N-dimethylethanolamine phosphate => H+ + phosphocholine + S-adenosyl-L-homocysteine (EC 2.1.1.103; RXN-5643)
   no enzyme is linked to this step in the database
[phosphatidylcholine biosynthesis III]
21. H+ + N-methylethanolamine phosphate + CTP => CDP-N-methylethanolamine + diphosphate (EC 2.7.7.57; 2.7.7.57-RXN)
   no enzyme is linked to this step in the database
   follows step 18
22. CDP-N-methylethanolamine + a 1,2-diacyl-sn-glycerol => a phosphatidyl-N-methylethanolamine + CMP + H+ (EC 2.7.8; RXN4FS-1)
   no enzyme is linked to this step in the database
23. S-adenosyl-L-methionine + a phosphatidyl-N-methylethanolamine => a phosphatidyl-N-dimethylethanolamine + H+ + S-adenosyl-L-homocysteine (EC 2.1.1.71; 2.1.1.71-RXN)
   enzyme: phosphatidyl-N-methylethanolamine N-methyltransferase, encoded by Anaoc.0007s0921, Anaoc.0004s1359
24. S-adenosyl-L-methionine + a phosphatidyl-N-dimethylethanolamine => a phosphatidylcholine + S-adenosyl-L-homocysteine + H+ (EC 2.1.1.71; RXN4FS-2)
   no enzyme is linked to this step in the database
[phosphatidylcholine biosynthesis IV]
25. H+ + N-dimethylethanolamine phosphate + CTP => CDP-N-dimethylethanolamine + diphosphate (EC 2.7.7; RXN4FS-3)
   no enzyme is linked to this step in the database
   follows step 19
26. CDP-N-dimethylethanolamine + a 1,2-diacyl-sn-glycerol => a phosphatidyl-N-dimethylethanolamine + CMP + H+ (EC 2.7.8; RXN4FS-4)
   no enzyme is linked to this step in the database
27. a phosphatidylethanolamine + L-serine <=> a phosphatidylserine + ethanolamine (EC 2.7.8.29; RXN-1382)
   no enzyme is linked to this step in the database
28. a CDP-diacylglycerol + myo-inositol => a 1-phosphatidyl-1D-myo-inositol + CMP + H+ (EC 2.7.8.11; 2.7.8.11-RXN)
   enzyme: phosphatidylinositol synthase, encoded by Anaoc.0011s0369

Genes (78): Anaoc.0256s0002, Anaoc.0020s0062, Anaoc.0009s0861, Anaoc.0008s1111, Anaoc.0014s1094, Anaoc.0180s0002, Anaoc.0003s1253, Anaoc.0882s0006, Anaoc.0001s0121, Anaoc.0002s1280, Anaoc.0003s1256, Anaoc.0002s0506, Anaoc.0686s0003, Anaoc.0006s1559, Anaoc.0002s1703, Anaoc.0746s0004, Anaoc.0834s0009, Anaoc.0006s0187, Anaoc.0006s1176, Anaoc.0011s0792, Anaoc.0016s1141, Anaoc.0011s0297, Anaoc.0047s0013, Anaoc.0880s0001, Anaoc.0010s1697, Anaoc.0009s0860, Anaoc.0033s0008, Anaoc.0033s0032, Anaoc.0020s0728, Anaoc.0463s0003, Anaoc.0009s0272, Anaoc.0003s1501, Anaoc.0012s0792, Anaoc.0018s0477, Anaoc.0001s2477, Anaoc.0027s0002, Anaoc.0009s0408, Anaoc.0007s1612, Anaoc.0006s1950, Anaoc.0016s0076, Anaoc.0011s0690, Anaoc.0016s1202, Anaoc.0012s0184, Anaoc.0019s0348, Anaoc.0019s0340, Anaoc.0013s0530, Anaoc.0016s1432, Anaoc.0009s1151, Anaoc.0008s1179, Anaoc.0001s0152, Anaoc.0005s0105, Anaoc.0003s0547, Anaoc.0002s0665, Anaoc.0736s0002, Anaoc.0767s0005, Anaoc.0003s2052, Anaoc.0002s0094, Anaoc.0003s1646, Anaoc.0004s1566, Anaoc.0007s0019, Anaoc.0001s1813, Anaoc.0011s1524, Anaoc.0004s1291, Anaoc.1037s0001, Anaoc.0014s1471, Anaoc.0014s1500, Anaoc.0014s0901, Anaoc.0008s0629, Anaoc.0610s0012, Anaoc.0002s1073, Anaoc.0018s0567, Anaoc.0011s0782, Anaoc.0585s0009, Anaoc.0015s0909, Anaoc.0015s0908, Anaoc.0007s0921, Anaoc.0004s1359, Anaoc.0011s0369

Identifier: PHOSLIPSYN2-PWY
Synonyms: phosphoglyceride biosynthesis
Pathway class: Phospholipid Biosynthesis
Evidence in the reference record: author statement

Summary (from the reference record of this pathway):
Phospholipids are the major structural components of biological membranes. Some phospholipids (i.e. phosphatidylinositol) also serve as important lipid-signaling molecules. In plants, phospholipids predominate extra-chloroplast membranes including the plasma membrane, mitochondria membrane, endoplasmic reticulum, and microsomal membrane, with phosphatidylcholine and phosphatidylethanolamine being the major constituents. On the other hand, glycolipids predominate chloroplast envolope and thylakoid membranes. Phosphatidylglycerol is the only phospholipid found in chloroplast thylakoids, and is critical for the structural and functional integrity of the thylakoid membranes. Phospholipids are mostly synthesized in the endoplasmic reticulum membrane. Once synthesized, they are transported to other phospholipid containing membranes. However, genetic and biochemical evidence has demonstrated that phosphatidylglycerol can be synthesized in the plastids[PMID 16774646]. In addition, mitochondria also contain enzymes for phospholipid synthesis, thus we cannot rule out the possibility that phospholipids can be synthesized there.
